L-lysine biosynthesis via DAP pathway in Salibacterium halotolerans

Class: Amino-acid biosynthesis. Proteins placed by automatic annotation (unreviewed entries).

Sub-pathway: (S)-tetrahydrodipicolinate from L-aspartate
Step 1 of 4: aspartate kinase (EC 2.7.2.4). Genes: SAMN05518683_10273 (A0A1I5M4B9), SAMN05518683_102321 (A0A1I5MS37)
  L-aspartate + ATP = 4-phospho-L-aspartate + ADP [RHEA:23776]
Step 2 of 4: aspartate-semialdehyde dehydrogenase (EC 1.2.1.11). Genes: asd (SAMN05518683_102320, A0A1I5MTI0)
  L-aspartate 4-semialdehyde + phosphate + NADP(+) = 4-phospho-L-aspartate + NADPH + H(+) [RHEA:24284]
Step 3 of 4: 4-hydroxy-tetrahydrodipicolinate synthase (EC 4.3.3.7). Genes: dapA (SAMN05518683_102322, A0A1I5MS70), dapA (SAMN05518683_105111, A0A1I5QCZ9)
  L-aspartate 4-semialdehyde + pyruvate = (2S,4S)-4-hydroxy-2,3,4,5-tetrahydrodipicolinate + H2O + H(+) [RHEA:34171]
Step 4 of 4: 4-hydroxy-tetrahydrodipicolinate reductase (EC 1.17.1.8). Genes: dapB (SAMN05518683_10563, A0A1I5Q8P2)
  (S)-2,3,4,5-tetrahydrodipicolinate + NADP(+) + H2O = (2S,4S)-4-hydroxy-2,3,4,5-tetrahydrodipicolinate + NADPH + H(+) [RHEA:35331]
  (S)-2,3,4,5-tetrahydrodipicolinate + NAD(+) + H2O = (2S,4S)-4-hydroxy-2,3,4,5-tetrahydrodipicolinate + NADH + H(+) [RHEA:35323]

Sub-pathway: LL-2,6-diaminopimelate from (S)-tetrahydrodipicolinate (acetylase route)
Step 1 of 3: tetrahydrodipicolinate N-acetyltransferase (EC 2.3.1.89). Genes: dapH (SAMN05518683_10211, A0A1I5LYQ8)
  (S)-2,3,4,5-tetrahydrodipicolinate + acetyl-CoA + H2O = L-2-acetamido-6-oxoheptanedioate + CoA [RHEA:13085]
Step 3 of 3: N-acetyldiaminopimelate deacetylase (EC 3.5.1.47). Genes: SAMN05518683_10213 (A0A1I5LXH9)
  N-acetyl-(2S,6S)-2,6-diaminopimelate + H2O = (2S,6S)-2,6-diaminopimelate + acetate [RHEA:20405]

Sub-pathway: DL-2,6-diaminopimelate from LL-2,6-diaminopimelate
Step 1 of 1: diaminopimelate epimerase (EC 5.1.1.7). Genes: dapF (SAMN05518683_10684, A0A1I5QYJ8)
  (2S,6S)-2,6-diaminopimelate = meso-2,6-diaminopimelate [RHEA:15393]

Sub-pathway: L-lysine from DL-2,6-diaminopimelate
Step 1 of 1: diaminopimelate decarboxylase (EC 4.1.1.20). Genes: lysA (SAMN05518683_103281, A0A1I5NUC2)
  meso-2,6-diaminopimelate + H(+) = L-lysine + CO2 [RHEA:15101]
